Target: Ralgapa2
Organism: Mus musculus (translated from human by orthology)
Identifier: A3KGS3
Protein name: Ral GTPase-activating protein subunit alpha-2

Regulation collected from pathway and interaction resources:
Phosphorylation at Ser486 by Akt1 [PhosphoSite, dbPTM; PMID 16490346]
Phosphorylation at Ser696 by Akt1 [dbPTM; PMID 16490346]
Phosphorylation at Thr715 by Akt1 [PhosphoSite, dbPTM; PMID 16490346]